Clusters of the STRING functional association network
Organism: Anaerostipes hadrus
Each line gives the genes, then the name.

CUN38532.1, aprX_1, CUN98371.1, CUO19718.1, CUO19922.1, CUO46334.1 -> Mixed, incl. CspA-like domain, and LysM domain
comEA, walR_2, senX3, CUN84001.1, CUN84043.1 -> Mixed, incl. Establishment of competence for transformation, and HAMP (Histidine kinases, Adenylyl cyclases, Methyl binding proteins, Phosphatases) domain
CUN77845.1, CUN77897.1, CUN77940.1, CUN77982.1, valS -> Mixed, incl. Leucyl-tRNA synthetase, Domain 2, and Tetratricopeptide-like helical domain superfamily
gluP, CUN48444.1, CUN48506.1, CUN48567.1, CUN48618.1, CUN48677.1, CUN48741.1, CUN48809.1, CUN48866.1, CUN49264.1 -> Mixed, incl. Type II secretion system (T2SS), protein F, and Modulation by symbiont of host process
CUN48506.1, CUN48567.1, CUN48677.1, CUN48741.1, CUN48809.1 -> Type II secretion system (T2SS), protein F, and Modulation by symbiont of host process
yfdH_1, CUN35021.1, CUN35042.1, CUN35063.1, CUN35083.1, rbr3A, perR, CUN85219.1, CUO05248.1, CUO22439.1, CUO22604.1, dnaD, dnaC_2 -> Mostly uncharacterized, incl. Peroxidase, and PAS domain
yfdH_1, CUN35021.1, CUN35042.1, CUN35063.1, CUN35083.1 -> Mixed, incl. Positive regulation of molecular function, and Phosphorus-oxygen lyase activity
infC, CUO00227.1, rpsS, trmD, rimM -> Mixed, incl. PRC-barrel domain, and tRNA (guanine) methyltransferase activity
CUN85219.1, CUO05248.1, CUO22439.1, CUO22604.1, dnaD, dnaC_2 -> Mixed, incl. PAS domain, and Primosome complex
yqfA, CUO07251.1, CUO07339.1, CUO50193.1, CUO50226.1, CUO50281.1 -> Mixed, incl. Molecular transducer activity, and HAD hydrolase, subfamily IA
apbE_1, CUN65143.1, CUN65185.1, CUO22321.1, ybeZ, ybeY, ytgP_2, CUO28740.1, CUO28805.1, CUO28883.1, proB, CUO29032.1, proA, rnfC, nqrB, rnfG, nqrD, rnfA, rnfB, CUO29550.1, nrdR, comM, smf, codY, CUO48100.1, yccM, CUO48172.1, CUO48208.1, apbE_2, CUO48261.1, CUO48296.1, CUO48329.1, CUO48380.1 -> Mixed, incl. Electron transport, and ApbE family
apbE_1, CUN65143.1, CUN65185.1, CUO22321.1, ybeZ, ybeY, ytgP_2, CUO28740.1, CUO28805.1, CUO28883.1, proB, CUO29032.1, proA, rnfC, nqrB, rnfG, nqrD, rnfA, rnfB, CUO29550.1, nrdR, comM, smf, codY -> Mixed, incl. Electron transport, and Proline biosynthesis
apbE_1, CUN65143.1, CUN65185.1, CUO22321.1, rnfC, nqrB, rnfG, nqrD, rnfA, rnfB, CUO29550.1, nrdR, comM, smf, codY -> Mixed, incl. Electron transport, and Horizontal gene transfer
rnfC, nqrB, rnfG, nqrD, rnfA, rnfB -> Electron transport
CUO22321.1, CUO29550.1, nrdR, comM, smf, codY -> Mixed, incl. Horizontal gene transfer, and PRC-barrel domain
ybeZ, ybeY, ytgP_2, CUO28740.1, CUO28805.1, CUO28883.1 -> Mixed, incl. Pyridine nucleotide-disulphide oxidoreductase, and Polysaccharide biosynthesis protein
CUO48100.1, yccM, CUO48172.1, CUO48208.1, apbE_2 -> FMN-binding, and ApbE family
era, rpsG, rpsP, rpsI, rsmA -> Mixed, incl. K Homology domain, type 2, and rRNA (adenine) methyltransferase activity
dacB_1, ung, clcA, CUN33844.1, CUN34333.1, nfo, cutC, CUN56616.1, CUN63138.1, rarA, CUN63571.1, CUN68124.1, ogt, scpC, CUN79583.1, CUN79628.1, dacB_2, spxA, apeA, CUN79853.1, yjbR, mutY, pdg, tag, exoA -> Mixed, incl. Base-excision repair, and 6-O-methylguanine DNA methyltransferase, DNA binding domain
dacB_1, ung, clcA, CUN33844.1, CUN34333.1, nfo, cutC, CUN63138.1, rarA, CUN63571.1, CUN68124.1, ogt, yjbR, mutY, pdg, tag, exoA -> Mixed, incl. Base-excision repair, and 6-O-methylguanine DNA methyltransferase, DNA binding domain
ung, CUN34333.1, nfo, cutC, CUN68124.1, ogt, yjbR, mutY, pdg, tag, exoA -> Base-excision repair, and 6-O-methylguanine DNA methyltransferase, DNA binding domain
ung, CUN34333.1, nfo, mutY, pdg, exoA -> Base-excision repair, and Xylose isomerase-like superfamily
scpC, CUN79583.1, dacB_2, spxA, apeA, CUN79853.1 -> Mixed, incl. Peptidase M18, and CoA hydrolase activity
brpA_1, yocH, idi, CUN46278.1, adeC, CUN46362.1, CUN46400.1, CUN46437.1, lytD, CUN93076.1, CUN93312.1, msrR_1, dtd, CUN93513.1, ubiB, CUN93590.1, CUO05159.1, CUO07787.1, CUO10298.1, arsB, CUO10384.1, luxS, CUO35153.1, CUO45833.1, rny, CUO45991.1, lolD, CUO46061.1, CUO46087.1, CUO46121.1, CUO46151.1, lytC_2, ybaK, CUO46432.1, dfrA, thyA1, CUO46535.1, dut, pdaA_2, CUO47932.1, mtnN, CUO48011.1 -> Mixed, incl. Cell wall organization or biogenesis, and Aromatic compound catabolic process
brpA_1, yocH, lytD, CUN93076.1, CUN93312.1, msrR_1, dtd, CUN93513.1, ubiB, CUN93590.1, CUO05159.1, CUO07787.1, CUO10298.1, arsB, CUO10384.1, luxS, CUO35153.1, CUO46432.1, dfrA, thyA1, CUO46535.1, dut, pdaA_2, CUO47932.1, mtnN, CUO48011.1 -> Mixed, incl. Cell wall organization or biogenesis, and Deoxyribonucleoside monophosphate metabolic process
yocH, lytD, CUO10298.1, arsB, CUO10384.1, luxS, CUO35153.1, CUO46432.1, dfrA, thyA1, CUO46535.1, dut, pdaA_2, CUO47932.1, mtnN, CUO48011.1 -> Mixed, incl. Deoxyribonucleoside monophosphate metabolic process, and Mannosyl-glycoprotein endo-beta-N-acetylglucosaminidase
luxS, dut, pdaA_2, CUO47932.1, mtnN, CUO48011.1 -> Mixed, incl. Phosphorylase superfamily, and Carbon-sulfur lyase activity
yocH, lytD, CUO10298.1, arsB, CUO10384.1, CUO35153.1 -> Mixed, incl. Mannosyl-glycoprotein endo-beta-N-acetylglucosaminidase, and Response to arsenic-containing substance
brpA_1, CUN93076.1, CUN93312.1, msrR_1, dtd, CUN93513.1, ubiB, CUN93590.1 -> Mixed, incl. Cell envelope-related transcriptional attenuator domain, and Heparin binding
idi, CUN46278.1, adeC, CUN46362.1, CUN46400.1, CUN46437.1, CUO45833.1, rny, CUO45991.1, lolD, CUO46061.1, CUO46087.1, CUO46121.1, CUO46151.1, lytC_2, ybaK -> Mixed, incl. Macromolecule catabolic process, and Amidohydrolase family
CUO45833.1, rny, CUO45991.1, lolD, CUO46061.1, CUO46087.1, CUO46121.1, CUO46151.1, lytC_2, ybaK -> Mixed, incl. Aminoacyl-tRNA editing domain, and Membrane component of ABC transporter, predicted
CUO46061.1, CUO46087.1, CUO46121.1, CUO46151.1, lytC_2 -> Mixed, incl. Zinc-ribbon domain, and N-acetylmuramoyl-L-alanine amidase, catalytic domain
idi, CUN46278.1, adeC, CUN46362.1, CUN46400.1, CUN46437.1 -> Mixed, incl. Amidohydrolase family, and Xylan catabolic process
CUN37179.1, CUN41361.1, CUN41397.1, queF, CUN41528.1, nrdD_1, nrdG, relA, hgdC_1, hgdC_2, CUN99307.1, corA_1, CUO05547.1, yigZ, pflA_1-2, nrdD_2, CUO13416.1, CUO20839.1, gltP, CUO21097.1, hgdC_3, bcrB, CUO33765.1, adhE, queC, folE, queE, CUO41260.1, rsmH_1, CUO41384.1, cysL, CUO41457.1, CUO41499.1, macB_1, yjbM -> Mixed, incl. Queuosine metabolic process, and 2-hydroxyglutaryl-CoA dehydratase, D-component
CUN37179.1, queF, nrdD_1, nrdG, relA, hgdC_1, hgdC_2, pflA_1-2, nrdD_2, CUO13416.1, CUO20839.1, gltP, CUO21097.1, hgdC_3, bcrB, CUO33765.1, adhE, queC, folE, queE, CUO41260.1, rsmH_1, CUO41384.1, cysL, CUO41457.1, CUO41499.1, macB_1, yjbM -> Mixed, incl. Queuosine metabolic process, and 2-hydroxyglutaryl-CoA dehydratase, D-component
CUN37179.1, queF, nrdD_1, nrdG, relA, pflA_1-2, nrdD_2, adhE, queC, folE, queE, CUO41260.1, rsmH_1, CUO41384.1, cysL, CUO41457.1, CUO41499.1, macB_1, yjbM -> Mixed, incl. Queuosine metabolic process, and Ribonucleoside-triphosphate reductase activity
CUN37179.1, queF, nrdD_1, nrdG, relA, pflA_1-2, nrdD_2, adhE, queC, folE, queE, CUO41260.1, yjbM -> Queuosine metabolic process, and Ribonucleoside-triphosphate reductase activity
CUN37179.1, nrdD_1, nrdG, relA, pflA_1-2, nrdD_2, yjbM -> Mixed, incl. Glycyl-radical enzyme activating activity, and Ribonucleoside-triphosphate reductase activity
queF, queC, folE, queE, CUO41260.1 -> Queuosine biosynthesis
rsmH_1, CUO41384.1, cysL, CUO41457.1, CUO41499.1, macB_1 -> Mixed, incl. MraW methylase family, and Membrane component of ABC transporter, predicted
